Translation factors in Sneathiella aquimaris 216LB-ZA1-12

Genome GCF_026409565.1 (Alphaproteobacteria); 11 of 21 orthologous groups present.

- TufA, Translation elongation factor EF-Tu, a GTPase (COG0050): OIR97_RS13250 (WP_267177726.1, 396 aa)
- Pth, Peptidyl-tRNA hydrolase (COG0193; EC 3.1.1.29): OIR97_RS15065 (WP_169543062.1, 201 aa)
- PrfA, Protein chain release factor RF1 (COG0216): OIR97_RS03745 (WP_169546339.1, 362 aa)
- Efp, Translation elongation factor P (EF-P)/translation initiation factor 5A (eIF-5A) (COG0231): OIR97_RS14635 (WP_169542988.1, 187 aa)
- Tsf, Translation elongation factor EF-Ts (COG0264): OIR97_RS10525 (WP_169545589.1, 308 aa)
- InfC, Translation initiation factor IF-3 (COG0290): OIR97_RS16935 (WP_169544325.1, 180 aa)
- InfA, Translation initiation factor IF-1 (COG0361): OIR97_RS15730 (WP_169543178.1, 72 aa)
- FusA, Translation elongation factor EF-G, a GTPase (COG0480): OIR97_RS13255 (WP_169546492.1, 691 aa), OIR97_RS14900 (WP_169543032.1, 675 aa)
- InfB, Translation initiation factor IF-2, a GTPase (COG0532): OIR97_RS17910 (WP_169543566.1, 902 aa)
- PrfB, Protein chain release factor PrfB (COG1186): OIR97_RS09930 (WP_169545480.1, 368 aa), OIR97_RS17980 (WP_169543578.1, 142 aa)
- PrfC, Peptide chain release factor RF-3 (COG4108): OIR97_RS05900 (WP_169544662.1, 529 aa)
Not found in this genome: SUI1 (COG0023), SUI2 (COG1093), GCD2 (COG1184), eRF1 (COG1503), GCD7 (COG1601), TIF6 (COG1976), EFB1 (COG2092), SelB (COG3276), TEF1 (COG5256), GCD11 (COG5257)
